Target: Myadm
Organism: Mus musculus (translated from human by orthology)
Identifier: O35682
Protein name: Myeloid-associated differentiation marker

Regulation collected from pathway and interaction resources:
Myb induces transcription of Myadm [ExTRI, NTNU.Curated; PMID 22393465]